A KEGG organism pathway
Organism: Corynebacterium pseudopelargi (Prokaryotes > Bacteria > Actinomycetota > Corynebacterium)
The steps and any description are KEGG's general ones. This genome's genes are matched to them by orthology.

Reaction sequence 1
1. D-Galactose <=> alpha-D-Galactose (R10619, EC 5.1.3.3). Catalysed by aldose 1-epimerase: galM (CPPEL_07060).
2. alpha-D-Galactose => alpha-D-Galactose 1-phosphate. ATP + alpha-D-Galactose <=> ADP + alpha-D-Galactose 1-phosphate (R01092, EC 2.7.1.6). Catalysed by galactokinase: CPPEL_03635, galK (CPPEL_07040).
3. alpha-D-Galactose 1-phosphate + UDP-glucose <=> UDP-alpha-D-galactose + D-Glucose 1-phosphate. UDP-glucose + alpha-D-Galactose 1-phosphate <=> D-Glucose 1-phosphate + UDP-alpha-D-galactose (R00955, EC 2.7.7.12). Catalysed by UDPglucose--hexose-1-phosphate uridylyltransferase: galT (CPPEL_07045).
4. UDP-alpha-D-galactose <=> UDP-glucose. UDP-glucose <=> UDP-alpha-D-galactose (R00291, EC 5.1.3.2). Catalysed by UDP-glucose 4-epimerase: galE (CPPEL_04955).

Further reactions
* UDP-alpha-D-galactose <=> UDP-alpha-D-galactofuranose (R00505, EC 5.4.99.9). Catalysed by UDP-galactopyranose mutase: glf (CPPEL_00820).
* D-Tagatose 6-phosphate <=> D-Tagatose 1,6-bisphosphate. D-Tagatose 6-phosphate + ATP <=> D-Tagatose 1,6-bisphosphate + ADP (R03236, EC 2.7.1.11). Catalysed by ATP-dependent phosphofructokinase / diphosphate-dependent phosphofructokinase: pfkA (CPPEL_06630).
* alpha-D-Glucose <=> alpha-D-Glucose 6-phosphate. ATP + alpha-D-Glucose <=> ADP + alpha-D-Glucose 6-phosphate (R01786, EC 2.7.1.2). Catalysed by glucokinase: mak2 (CPPEL_09430), glkA (CPPEL_03885).
* Sucrose => D-Glucose + D-Fructose. Sucrose + H2O <=> D-Fructose + D-Glucose (R00801, EC 3.2.1.26). Catalysed by beta-fructofuranosidase: sacA (CPPEL_07180).
* Raffinose => Melibiose. Raffinose + H2O <=> Melibiose + D-Fructose (R02410, EC 3.2.1.26). Catalysed by beta-fructofuranosidase: sacA.
* Stachyose => D-Gal alpha 1->6D-Gal alpha 1->6D-Glucose. Stachyose + H2O <=> D-Gal alpha 1->6D-Gal alpha 1->6D-Glucose + D-Fructose (R03635, EC 3.2.1.26). Catalysed by beta-fructofuranosidase: sacA.
* D-Glucose 1-phosphate <=> UDP-glucose. UTP + D-Glucose 1-phosphate <=> Diphosphate + UDP-glucose (R00289, EC 2.7.7.9). Catalysed by UTP--glucose-1-phosphate uridylyltransferase: gtaB (CPPEL_07795).
* D-Glucose 1-phosphate <=> alpha-D-Glucose 6-phosphate (R00959, EC 5.4.2.2). Catalysed by phosphoglucomutase: pgm (CPPEL_02215).

This pathway is Galactose metabolism - Corynebacterium pseudopelargi.
KEGG pathway cpso00052
Class: Metabolism > Carbohydrate metabolism

Modules complete in this genome
* Galactose degradation, Leloir pathway, galactose => alpha-D-glucose-1P (M00632)
* UDP-Gal biosynthesis, Gal => UDP-Gal (M00554)
* UDP-Galf biosynthesis, UDP-Glc => UDP-Galf (M01004)
